Paenibacillus chitinolyticus KFRI-Sea08-06

Carbohydrate-active enzymes of this genome, by CAZy family (locus or protein name [GenBank protein]).
Taxonomy ID: 79263
Lineage: cellular organisms; Bacteria; Bacillati; Bacillota; Bacilli; Caryophanales; Paenibacillaceae; Paenibacillus
Glycoside Hydrolases (GH) in 68 proteins; GlycosylTransferases (GT) in 61 proteins; Polysaccharide Lyases (PL) in 6 proteins; Carbohydrate Esterases (CE) in 17 proteins; Auxiliary Activitys (AA) in 5 proteins; Carbohydrate-Binding Modules (CBM) in 43 proteins

GH2
  ACI48J_23325 [XKO62937.1]
GH3
  ACI48J_23500 (NagZ) [XKO62961.1]
  ACI48J_06970 (NagZ) [XKO64885.1]
  ACI48J_07105 [XKO64910.1]
  ACI48J_24645 [XKO63176.1]
  ACI48J_02815 [XKO64119.1]
GH4
  ACI48J_19290 [XKO62181.1]
  ACI48J_03105 [XKO64173.1]
  ACI48J_12640 (MelA) [XKO65962.1]
GH5+CBM92
  ACI48J_14865 [XKO61335.1]
GH8
  ACI48J_22520 [XKO62801.1]
GH13
  ACI48J_00470 [XKO63709.1]
  ACI48J_24580 [XKO63164.1]
  ACI48J_16925 (fragment) [XKO66232.1]
  ACI48J_05150 [XKO64540.1]
GH14+CBM25
  ACI48J_02055 [XKO63975.1]
GH15
  ACI48J_22730 [XKO62835.1]
GH16+CBM92
  ACI48J_14340 [XKO61240.1]
GH18
  ACI48J_18495 [XKO62033.1]
  ACI48J_21000 [XKO62503.1]
  ACI48J_03965 [XKO64332.1]
  ACI48J_16410 [XKO61633.1]
  ACI48J_04705 [XKO64472.1]
  ACI48J_10980 [XKO65653.1]
GH18+CBM5+GH18+CBM12
  ACI48J_19525 [XKO62223.1]
GH19
  ACI48J_14430 [XKO61255.1]
GH20
  ACI48J_00215 [XKO63662.1]
GH23
  ACI48J_19465 [XKO62213.1]
  ACI48J_08360 [XKO65153.1]
GH26
  ACI48J_00725 [XKO63760.1]
GH29
  ACI48J_13395 [XKO66100.1]
  ACI48J_21040 [XKO62511.1]
  ACI48J_21015 [XKO62506.1]
GH31
  ACI48J_10315 [XKO65526.1]
GH35
  ACI48J_22395 [XKO62777.1]
GH38
  ACI48J_02295 [XKO64020.1]
  ACI48J_10570 [XKO65576.1]
GH46
  ACI48J_14285 [XKO61229.1]
GH57+GT4
  ACI48J_22725 (fragment) [XKO62834.1]
GH63
  ACI48J_23375 [XKO62947.1]
GH73
  ACI48J_15870 [XKO61526.1]
GH81+CBM6+CBM56
  ACI48J_19580 [XKO62233.1]
GH84
  ACI48J_20490 [XKO62407.1]
GH88
  ACI48J_22405 [XKO62779.1]
  ACI48J_18555 [XKO62043.1]
GH94
  ACI48J_24640 [XKO66284.1]
GH95
  ACI48J_14100 [XKO61193.1]
GH125
  ACI48J_02285 [XKO64018.1]
GH126
  ACI48J_00220 [XKO63663.1]
GH136+CBM96
  ACI48J_14140 [XKO61201.1]
GH143
  ACI48J_20895 [XKO62483.1]
GH171
  ACI48J_24730 [XKO63193.1]
GH176
  ACI48J_24705 [XKO63188.1]
GH179
  ACI48J_20425 [XKO62395.1]
GHnc
  ACI48J_10710 [XKO65603.1]
GT1
  ACI48J_21745 [XKO62649.1]
  ACI48J_02610 [XKO64081.1]
  ACI48J_12745 [XKO65981.1]
  ACI48J_26970 [XKO63605.1]
  ACI48J_21855 [XKO62671.1]
GT2
  ACI48J_00235 [XKO63666.1]
  ACI48J_05815 [XKO64667.1]
  ACI48J_22815 [XKO62851.1]
  ACI48J_22560 [XKO62807.1]
  ACI48J_03955 [XKO64330.1]
  ACI48J_22550 [XKO62805.1]
  ACI48J_22960 [XKO62879.1]
  ACI48J_21825 [XKO62665.1]
  ACI48J_05885 [XKO64681.1]
  ACI48J_23565 [XKO62974.1]
  ACI48J_23975 [XKO63051.1]
  ACI48J_12710 [XKO65974.1]
  ACI48J_05810 [XKO64666.1]
  ACI48J_00715 [XKO63758.1]
  ACI48J_04455 [XKO64425.1]
  ACI48J_12765 [XKO65985.1]
  ACI48J_20085 [XKO62329.1]
  ACI48J_10095 [XKO65483.1]
  ACI48J_04555 [XKO64443.1]
  ACI48J_25860 [XKO63395.1]
  ACI48J_05825 [XKO64669.1]
  ACI48J_23560 [XKO62973.1]
  ACI48J_20375 [XKO62386.1]
GT4
  ACI48J_05745 [XKO64653.1]
  ACI48J_22820 [XKO62852.1]
  ACI48J_25850 [XKO63393.1]
  ACI48J_17310 (BshA) [XKO61805.1]
  ACI48J_05860 [XKO64676.1]
  ACI48J_12285 [XKO65897.1]
  ACI48J_06370 [XKO64770.1]
  ACI48J_18755 [XKO62079.1]
  ACI48J_05820 [XKO64668.1]
  ACI48J_05840 [XKO64672.1]
  ACI48J_05850 [XKO64674.1]
  ACI48J_06395 [XKO64775.1]
  ACI48J_04500 [XKO64433.1]
  ACI48J_05785 [XKO64661.1]
  ACI48J_06385 [XKO64773.1]
GT26
  ACI48J_25995 [XKO63422.1]
GT28
  ACI48J_23815 [XKO63020.1]
  ACI48J_22830 [XKO62854.1]
  ACI48J_08575 (MurG) [XKO65195.1]
  ACI48J_23965 [XKO63049.1]
  ACI48J_23970 [XKO63050.1]
GT39
  ACI48J_21880 [XKO62676.1]
GT51
  ACI48J_01375 [XKO63866.1]
  ACI48J_16265 [XKO61604.1]
  ACI48J_08050 [XKO65093.1]
  ACI48J_09095 [XKO65292.1]
GT84+GH189+GH94
  ACI48J_03915 [XKO64323.1]
GT119
  ACI48J_09145 (FtsW) [XKO65301.1]
  ACI48J_06515 [XKO64798.1]
  ACI48J_08570 (SpovE) [XKO65194.1]
GTnc
  ACI48J_23605 [XKO62982.1]
  ACI48J_23600 [XKO62981.1]
PL8+CBM96
  ACI48J_17980 [XKO61933.1]
PL8+CBM96+CBM96
  ACI48J_00200 [XKO63659.1]
PL9
  ACI48J_12650 [XKO66203.1]
PL12
  ACI48J_22400 [XKO62778.1]
PL31
  ACI48J_08900 [XKO65255.1]
CE4
  ACI48J_23955 [XKO63047.1]
  ACI48J_20880 [XKO62480.1]
  ACI48J_12975 [XKO66021.1]
  ACI48J_04615 [XKO64455.1]
  ACI48J_19250 [XKO62173.1]
  ACI48J_03350 [XKO64220.1]
  ACI48J_14175 (PdaA) [XKO61208.1]
  ACI48J_20460 [XKO62402.1]
  ACI48J_01875 (PdaB) [XKO63958.1]
  ACI48J_09910 [XKO65449.1]
  ACI48J_08175 [XKO65117.1]
CE7
  ACI48J_04185 [XKO64374.1]
  ACI48J_14635 [XKO61291.1]
CE9
  ACI48J_12610 (NagA) [XKO65956.1]
  ACI48J_20410 (NagA) [XKO62392.1]
CE14
  ACI48J_17315 (Bshb1) [XKO61806.1]
CEnc
  ACI48J_13240 [XKO66073.1]
AA10+CBM12
  ACI48J_14835 [XKO61329.1]
  ACI48J_14795 [XKO61321.1]
AA10+CBM5
  ACI48J_11450 [XKO65746.1]
  ACI48J_11300 [XKO65717.1]
  ACI48J_12585 [XKO65952.1]
CBM5+GH18
  ACI48J_14055 [XKO61184.1]
  ACI48J_20725 [XKO66258.1]
CBM9
  ACI48J_24600 [XKO63168.1]
CBM12
  ACI48J_19815 [XKO62278.1]
CBM12+CBM12+CBM5+GH18
  ACI48J_13755 [XKO61124.1]
CBM12+GH18
  ACI48J_25680 [XKO63359.1]
  ACI48J_24550 [XKO63158.1]
CBM16
  ACI48J_12685 [XKO65969.1]
CBM32+CBM32
  ACI48J_16445 [XKO61639.1]
  ACI48J_11430 [XKO65743.1]
CBM32+GH20+CBM32
  ACI48J_11630 [XKO65779.1]
CBM32+GH85
  ACI48J_10600 [XKO65582.1]
CBM32+PL6
  ACI48J_14090 [XKO61191.1]
CBM34+GH13
  ACI48J_11980 [XKO65840.1]
  ACI48J_23720 [XKO63002.1]
CBM48+GH13
  ACI48J_16945 (GlgB) [XKO66233.1]
CBM50
  ACI48J_26635 [XKO63542.1]
  ACI48J_16020 [XKO61556.1]
  ACI48J_16195 [XKO61590.1]
  ACI48J_00925 [XKO63797.1]
CBM50+CBM50
  ACI48J_06610 [XKO64816.1]
  ACI48J_19240 [XKO62171.1]
CBM54
  ACI48J_00920 [XKO63796.1]
CBM54+GH18+GH18+GH18
  ACI48J_00480 [XKO63711.1]
CBM70
  ACI48J_17985 [XKO61934.1]
CBM108
  ACI48J_11680 [XKO65788.1]
CBMnc
  ACI48J_21010 [XKO62505.1]